Coenzyme F420 biosynthesis in Mumia zhuanghuii

Class: Cofactor biosynthesis. Proteins placed by automatic annotation (unreviewed entries).

Member: phosphoenolpyruvate guanylyltransferase (EC 2.7.7.105). Genes: cofC (FHE65_08930, A0A5C4MBZ1)
  phosphoenolpyruvate + GTP + H(+) = enolpyruvoyl-2-diphospho-5'-guanosine + diphosphate [RHEA:30519]
